Pentose and glucuronate interconversions in Schistosoma mansoni
Subsystem of Path2Models BMID000000140991, a genome-scale metabolic model of Schistosoma mansoni. It holds 7 reactions and 12 genes.
The model assigns no subsystems; reactions are grouped by the KEGG pathway of their KEGG reaction, so a group may be only a fragment of its pathway. Arrows are two-way because the pipeline did not curate directions.

1. D-Ribulose-5-phosphate 3-epimerase (MNXR4653_i), EC 5.1.3.1
   D-xylulose 5-phosphate(2-) <=> D-ribulose 5-phosphate(2-)  (intracellular)
   Genes: Smp_104580 or MetaCyc_SMP_104580_2_MONOMER
   KEGG R01529

2. L-Arabitol:NADP+ 1-oxidoreductase (MNXR757_i), EC 1.1.1.21
   H(+) + L-arabinopyranose + NADPH <=> NADP(+) + L-arabinitol  (intracellular)
   Genes: Smp_053220_1
   KEGG R01759

3. L-Arabitol:NAD+ 1-oxidoreductase (MNXR14884_i), EC 1.1.1.21
   H(+) + NADH(2-) + L-arabinopyranose <=> NAD(+) + L-arabinitol  (intracellular)
   Genes: Smp_053220_1
   KEGG R01758

4. UDP-glucose:NAD+ 6-oxidoreductase (MNXR24865_i), EC 1.1.1.22
   H2O + UDP-D-glucose(2-) + 2 NAD(+) <=> 3 H(+) + 2 NADH(2-) + UDP-alpha-D-glucuronate(3-)  (intracellular)
   Genes: Smp_084830 or MetaCyc_SMP_084830_MONOMER or MetaCyc_SMP_084840_MONOMER or MetaCyc_SMP_183410_MONOMER
   KEGG R00286

5. xylitol:NADP+ oxidoreductase (MNXR5374_i), EC 1.1.1.21, 1.1.1.307
   H(+) + D-xylose + NADPH <=> NADP(+) + xylitol  (intracellular)
   Genes: Smp_053220_1
   KEGG R01431

6. 2,5-dioxopentanoate:NADP+ 5-oxidoreductase (MNXR5727_i), EC 1.2.1.-, 1.2.1.26, 1.2.1.3
   H2O + NADP(+) + 2,5-dioxopentanoate <=> 2 H(+) + 2-oxoglutarate + NADPH  (intracellular)
   Genes: Smp_022960 or Smp_050390 or Smp_172730
   KEGG R00264

7. UTP:alpha-D-glucose-1-phosphate uridylyltransferase (MNXR37123_i), EC 2.7.7.9
   H(+) + diphosphate(3-) + UDP-D-glucose(2-) <=> H(+) + UTP (3-) + alpha-D-glucose 1-phosphate(2-)  (intracellular)
   Genes: Smp_133600 or MetaCyc_SMP_133600_MONOMER
   KEGG R00289

Genes: Smp_104580, MetaCyc_SMP_104580_2_MONOMER, Smp_053220_1, Smp_133600, MetaCyc_SMP_133600_MONOMER, Smp_084830, MetaCyc_SMP_084830_MONOMER, MetaCyc_SMP_084840_MONOMER, MetaCyc_SMP_183410_MONOMER, Smp_022960, Smp_050390, Smp_172730